A KEGG organism pathway
Organism: Chryseolinea soli (Prokaryotes > Bacteria > Bacteroidota > Chryseolinea)
The steps and any description are KEGG's general ones. This genome's genes are matched to them by orthology.

Reaction sequence 1
1) L-Ornithine <=> L-Glutamate 5-semialdehyde. L-Ornithine + 2-Oxoglutarate <=> L-Glutamate 5-semialdehyde + L-Glutamate (R00667, EC 2.6.1.13). Catalysed by ornithine--oxo-acid transaminase: rocD (D4L85_06875).
2) L-Glutamate 5-semialdehyde <=> (S)-1-Pyrroline-5-carboxylate. L-Glutamate 5-semialdehyde <=> (S)-1-Pyrroline-5-carboxylate + H2O (R03314). Non-enzymatic.
3) (S)-1-Pyrroline-5-carboxylate <=> L-Proline. L-Proline + NAD+ <=> (S)-1-Pyrroline-5-carboxylate + NADH + H+ (R01248, EC 1.5.1.2). Catalysed by pyrroline-5-carboxylate reductase: proC (D4L85_09265). Alternatively: L-Proline + NADP+ <=> (S)-1-Pyrroline-5-carboxylate + NADPH + H+ (R01251, EC 1.5.1.2). Catalysed by pyrroline-5-carboxylate reductase: proC.
4) L-Proline => (S)-1-Pyrroline-5-carboxylate. L-Proline + Quinone <=> (S)-1-Pyrroline-5-carboxylate + Hydroquinone (R01253, EC 1.5.5.2). Catalysed by proline dehydrogenase: D4L85_05975.

Reaction sequence 2 (genes listed for only part of it)
1) L-Arginine => Agmatine. L-Arginine <=> Agmatine + CO2 (R00566, EC 4.1.1.19). Catalysed by arginine decarboxylase: D4L85_32280.
2) Agmatine => Putrescine. Agmatine + H2O <=> Putrescine + Urea (R01157, EC 3.5.3.11). Catalysed by agmatinase: D4L85_21975.
3) New starting compound: S-Adenosyl-L-methionine => S-Adenosylmethioninamine. Reaction R00178. No gene is listed for this step.
4) S-Adenosylmethioninamine + Putrescine => Spermidine. Reaction R01920. No gene is listed for this step.

Reaction sequence 3 (genes listed for only part of it)
1) Putrescine => N-Acetylputrescine. Reaction R01156. No gene is listed for this step.
2) N-Acetylputrescine => N4-Acetylaminobutanal. N-Acetylputrescine + H2O + Oxygen <=> N4-Acetylaminobutanal + Ammonia + Hydrogen peroxide (R04025, EC 1.4.3.4). Catalysed by monoamine oxidase: D4L85_20900, D4L85_33605.
3) N4-Acetylaminobutanal => 4-Acetamidobutanoate. N4-Acetylaminobutanal + NAD+ + H2O <=> 4-Acetamidobutanoate + NADH + H+ (R05050, EC 1.2.1.3). Catalysed by aldehyde dehydrogenase (NAD+): D4L85_07705, D4L85_31480.
4) 4-Acetamidobutanoate => 4-Aminobutanoate. Reaction R01987. No gene is listed for this step.

Further reactions
- L-Glutamate 5-semialdehyde => L-Glutamate. L-Glutamate 5-semialdehyde + NADP+ + H2O <=> L-Glutamate + NADPH + H+ (R13148, EC 1.2.1.88). Catalysed by 1-pyrroline-5-carboxylate dehydrogenase: pruA (D4L85_02030).
- L-Arginine => L-Ornithine. L-Arginine + H2O <=> L-Ornithine + Urea (R00551, EC 3.5.3.1). Catalysed by arginase: D4L85_32275, speB (D4L85_33610).
- Agmatine => N-Carbamoylputrescine. Agmatine + H2O <=> N-Carbamoylputrescine + Ammonia (R01416, EC 3.5.3.12). Catalysed by agmatine deiminase: D4L85_15410, D4L85_09705.
- N-Carbamoylputrescine => Putrescine. N-Carbamoylputrescine + H2O <=> Putrescine + CO2 + Ammonia (R01152, EC 3.5.1.53). Catalysed by N-carbamoylputrescine amidase: D4L85_09710.
- 4-Aminobutyraldehyde => 4-Aminobutanoate. 4-Aminobutyraldehyde + NADP+ + H2O <=> 4-Aminobutanoate + NADPH + H+ (R01986, EC 1.2.1.3). Catalysed by aldehyde dehydrogenase (NAD+): D4L85_07705, D4L85_31480.
- 4-Aminobutyraldehyde => 4-Aminobutanoate. 4-Aminobutyraldehyde + NAD+ + H2O <=> 4-Aminobutanoate + NADH + H+ (R02549, EC 1.2.1.3). Catalysed by aldehyde dehydrogenase (NAD+): D4L85_07705, D4L85_31480.
- Creatinine <=> Creatine. Creatinine + H2O <=> Creatine (R01884, EC 3.5.2.10). Catalysed by creatinine amidohydrolase: D4L85_10795.
- L-Glutamate 5-semialdehyde => L-Glutamate. L-Glutamate 5-semialdehyde + NAD+ + H2O <=> L-Glutamate + NADH + H+ (R00245, EC 1.2.1.88). Catalysed by 1-pyrroline-5-carboxylate dehydrogenase: pruA.
- (S)-1-Pyrroline-5-carboxylate => L-Glutamate. (S)-1-Pyrroline-5-carboxylate + NAD+ + 2 H2O <=> L-Glutamate + NADH + H+ (R00707, EC 1.2.1.88). Catalysed by 1-pyrroline-5-carboxylate dehydrogenase: pruA.
- L-1-Pyrroline-3-hydroxy-5-carboxylate => Hydroxyproline. Hydroxyproline + NAD+ <=> L-1-Pyrroline-3-hydroxy-5-carboxylate + NADH + H+ (R03291, EC 1.5.1.2). Catalysed by pyrroline-5-carboxylate reductase: proC.
- L-1-Pyrroline-3-hydroxy-5-carboxylate => Hydroxyproline. Hydroxyproline + NADP+ <=> L-1-Pyrroline-3-hydroxy-5-carboxylate + NADPH + H+ (R03293, EC 1.5.1.2). Catalysed by pyrroline-5-carboxylate reductase: proC.
- L-4-Hydroxyglutamate semialdehyde => L-erythro-4-Hydroxyglutamate. L-erythro-4-Hydroxyglutamate + NADH + H+ <=> L-4-Hydroxyglutamate semialdehyde + NAD+ + H2O (R05051, EC 1.2.1.88). Catalysed by 1-pyrroline-5-carboxylate dehydrogenase: pruA.
- L-erythro-4-Hydroxyglutamate => (4R)-4-Hydroxy-2-oxoglutarate. L-erythro-4-Hydroxyglutamate + 2-Oxoglutarate <=> (4R)-4-Hydroxy-2-oxoglutarate + L-Glutamate (R05052, EC 2.6.1.1). Catalysed by aspartate aminotransferase: D4L85_10700.
- L-1-Pyrroline-3-hydroxy-5-carboxylate => L-erythro-4-Hydroxyglutamate. L-1-Pyrroline-3-hydroxy-5-carboxylate + NAD+ + 2 H2O <=> L-erythro-4-Hydroxyglutamate + NADH + H+ (R04444, EC 1.2.1.88). Catalysed by 1-pyrroline-5-carboxylate dehydrogenase: pruA.
- L-1-Pyrroline-3-hydroxy-5-carboxylate => L-erythro-4-Hydroxyglutamate. L-1-Pyrroline-3-hydroxy-5-carboxylate + NADP+ + 2 H2O <=> L-erythro-4-Hydroxyglutamate + NADPH + H+ (R04445, EC 1.2.1.88). Catalysed by 1-pyrroline-5-carboxylate dehydrogenase: pruA.
- Peptide => L-Proline. Peptide + H2O <=> L-Proline + Peptide (R00135, EC 3.4.11.5). Catalysed by proline iminopeptidase: D4L85_25465.

Compounds on the reference map, across all species
Peptide; S-Adenosyl-L-methionine; Pyruvate; L-Glutamate; Glyoxylate; L-Arginine; L-Ornithine; Urea; Putrescine; L-Proline; Agmatine; Sarcosine; p-Coumaroyl-CoA; Creatine; Spermidine; 4-Aminobutanoate; Feruloyl-CoA; 5-Aminopentanoate; N-Carbamoylputrescine; L-Aspartate 4-semialdehyde; Nitric oxide; 4-Aminobutyraldehyde; Guanidinoacetate; Spermine; D-Proline; Creatinine; Homocarnosine; 1,3-Diaminopropane; 4-Guanidinobutanoate; N-Carbamoylsarcosine; 5-Amino-2-oxopentanoic acid; S-Adenosylmethioninamine; Hydroxyproline; L-Glutamate 5-semialdehyde; N-Acetyl-L-glutamate 5-semialdehyde; Nopaline; Phosphocreatine; N-Methylhydantoin; 4-Guanidinobutanal; N-Acetylputrescine; 4-Acetamidobutanoate; 4-Guanidinobutanamide; Phosphoguanidinoacetate; L-Glutamyl 5-phosphate; N2-Succinyl-L-arginine; Norspermidine; N2-Succinyl-L-ornithine; 1-Pyrroline-2-carboxylate; 5-Guanidino-2-oxopentanoate; (S)-1-Pyrroline-5-carboxylate; Octopine; L-1-Pyrroline-3-hydroxy-5-carboxylate; trans-3-Hydroxy-L-proline; N-Succinyl-L-glutamate; N-Succinyl-L-glutamate 5-semialdehyde; N(omega)-Hydroxyarginine; N4-Acetylaminobutanal; L-4-Hydroxyglutamate semialdehyde; L-Arginine phosphate; (4R)-4-Hydroxy-2-oxoglutarate; L-erythro-4-Hydroxyglutamate; Feruloylputrescine; gamma-L-Glutamylputrescine; gamma-Glutamyl-gamma-aminobutyraldehyde; 4-(L-gamma-Glutamylamino)butanoate; Carboxyspermidine; Carboxynorspermidine; p-Coumaroylputrescine; cis-3-Hydroxy-L-proline

This pathway is Arginine and proline metabolism - Chryseolinea soli.
KEGG pathway chk00330
Class: Metabolism > Amino acid metabolism

Modules complete in this genome
- Proline degradation, proline => glutamate (M00970)
- Proline metabolism (M00972)

Related pathways
- Citrate cycle (TCA cycle); Arginine biosynthesis; Alanine, aspartate and glutamate metabolism; Glycine, serine and threonine metabolism; Cysteine and methionine metabolism; Lysine degradation; beta-Alanine metabolism; D-Amino acid metabolism; Glutathione metabolism; Glyoxylate and dicarboxylate metabolism; Butanoate metabolism; Pantothenate and CoA biosynthesis
